Organism: Monilinia vaccinii-corymbosi. Proteins placed by automatic annotation (unreviewed entries).

Member: 3-hydroxyisobutyrate dehydrogenase (EC 1.1.1.31). Genes: DSL72_005799 (A0A8A3PGN6)
  3-hydroxy-2-methylpropanoate + NAD(+) = 2-methyl-3-oxopropanoate + NADH + H(+) [RHEA:17681]

Pathway: L-valine degradation (amino-acid degradation) in Monilinia vaccinii-corymbosi.
